Ubiquinone biosynthesis in Aspergillus chevalieri

Class: Cofactor biosynthesis. Proteins placed by automatic annotation (unreviewed entries).

Member: 2-methoxy-6-polyprenyl-1,4-benzoquinol methylase (EC 2.1.1.201). Genes: COQ5 (ACHE_80676S, A0A7R7VXY9)
  a 2-methoxy-6-(all-trans-polyprenyl)benzene-1,4-diol + S-adenosyl-L-methionine = a 5-methoxy-2-methyl-3-(all-trans-polyprenyl)benzene-1,4-diol + S-adenosyl-L-homocysteine + H(+) [RHEA:28286]
Member: 3-demethylubiquinol 3-O-methyltransferase (EC 2.1.1.64); polyprenyldihydroxybenzoate methyltransferase (EC 2.1.1.114). Genes: COQ3 (ACHE_10760A, A0A7R7ZIK7)
  a 3-demethylubiquinol + S-adenosyl-L-methionine = a ubiquinol + S-adenosyl-L-homocysteine + H(+) [RHEA:44380]
  a 3-demethylubiquinone + S-adenosyl-L-methionine = a ubiquinone + S-adenosyl-L-homocysteine [RHEA:81215]
  a 3,4-dihydroxy-5-(all-trans-polyprenyl)benzoate + S-adenosyl-L-methionine = a 4-hydroxy-3-methoxy-5-(all-trans-polyprenyl)benzoate + S-adenosyl-L-homocysteine + H(+) [RHEA:44452]
Member: 3-demethoxyubiquinol 3-hydroxylase (EC 1.14.99.60). Genes: COQ7 (ACHE_40488S, A0A7R7VPY2)
  a 5-methoxy-2-methyl-3-(all-trans-polyprenyl)benzene-1,4-diol + AH2 + O2 = a 3-demethylubiquinol + A + H2O [RHEA:50908]
Member: 4-hydroxy-3-methoxy-5-polyprenylbenzoate decarboxylase (EC 4.1.1.130). Genes: COQ4 (ACHE_70443A, A0A7R7VVW2)
  a 4-hydroxy-3-methoxy-5-(all-trans-polyprenyl)benzoate + H(+) = a 2-methoxy-6-(all-trans-polyprenyl)phenol + CO2 [RHEA:81179]
Member: 2-methoxy-6-polyprenylphenol 4-hydroxylase (EC 1.14.15.46); 4-hydroxy-3-polyprenylbenzoate 5-hydroxylase (EC 1.14.15.45). Genes: COQ6 (ACHE_10338A, A0A7R7VDS3)
  a 2-methoxy-6-(all-trans-polyprenyl)phenol + 2 reduced [2Fe-2S]-[ferredoxin] + O2 + 2 H(+) = a 2-methoxy-6-(all-trans-polyprenyl)benzene-1,4-diol + 2 oxidized [2Fe-2S]-[ferredoxin] + H2O [RHEA:81183]
  a 4-hydroxy-3-(all-trans-polyprenyl)benzoate + 2 reduced [2Fe-2S]-[ferredoxin] + O2 + 2 H(+) = a 3,4-dihydroxy-5-(all-trans-polyprenyl)benzoate + 2 oxidized [2Fe-2S]-[ferredoxin] + H2O [RHEA:81195]
Other members. Genes: COQ9 (ACHE_10429S, A0A7R7ZJH3)
